Ubiquinone biosynthesis in Halorhodospira halophila SL1

Genome GCF_000015585.1 (Gammaproteobacteria); 7 of 9 orthologous groups present.

- UbiC, Chorismate lyase (COG3161; EC 4.1.3.40): HHAL_RS04925 (WP_049751456.1, 191 aa)
- UbiA, 4-hydroxybenzoate polyprenyltransferase (COG0382; EC 2.5.1.39): HHAL_RS04920 (WP_041595413.1, 295 aa), HHAL_RS08050 (WP_011814386.1, 305 aa)
- UbiD, 3-polyprenyl-4-hydroxybenzoate decarboxylase catalytic subunit (COG0043; EC 4.1.1.98): HHAL_RS11530 (WP_011815068.1, 488 aa)
- UbiX, 3-polyprenyl-4-hydroxybenzoate decarboxylase partner subunit (COG0163; EC 2.5.1.129): HHAL_RS10145 (WP_011814794.1, 202 aa)
- UbiH, 2-polyprenyl-6-methoxyphenol hydroxylase (COG0654; EC 1.14.13.240): HHAL_RS06040 (WP_011813984.1, 413 aa), HHAL_RS06045 (WP_011813985.1, 403 aa), HHAL_RS11245 (WP_011815011.1, 401 aa)
- AarF, Probable protein kinase of UbiI (COG0661): HHAL_RS05955 (WP_011813968.1, 457 aa), HHAL_RS06145 (WP_011814005.1, 553 aa)
- UbiG, 2-polyprenyl-6-hydroxyphenol methylase (COG2227; EC 2.1.1.222): HHAL_RS02070 (WP_081432139.1, 218 aa), HHAL_RS02925 (WP_011813384.1, 245 aa), HHAL_RS05520 (WP_011813881.1, 215 aa), HHAL_RS08220 (WP_011814419.1, 234 aa)
Not found in this genome: COQ7 (COG2941), COQ4 (COG5031)
